Glucose conversion in Aspergillus oryzae
Subsystem of panAsp_v2_187_50_1385 (panAsp-GEM), a genome-scale metabolic model of Aspergillus oryzae. It holds 3 reactions and 3 genes.

1. Spontaneous conversion
   D-glucose <=> 0.66667 beta-D-glucose + 0.33333 alpha-D-glucose  (extracellular)

2. Spontaneous conversion
   D-glucose <=> 0.66667 beta-D-glucose + 0.33333 alpha-D-glucose  (cytoplasm)

3. Aldose 1-epimerase, EC 5.1.3.3
   alpha-D-glucose <=> beta-D-glucose  (cytoplasm)
   Genes: AO090020000042 or AO090023000671 or AO090012000809